Pathway: Glycosaminoglycan biosynthesis - chondroitin sulfate / dermatan sulfate - Phodopus roborovskii (desert hamster)
KEGG pathway prob00532
Organism: Phodopus roborovskii (desert hamster) (Eukaryotes > Animals > Mammals > Rodents)
The steps and any description are KEGG's general ones. This genome's genes are matched to them by orthology.
Class: Metabolism > Glycan biosynthesis and metabolism

Glycosaminoglycans (GAGs) are linear polysaccharide chains consisting of repeating disaccharide units and form proteglycans by covalently attaching to their core proteins. Chondroitin sulfate (CS) is a glycosaminoglycan with the disaccharide unit of beta-D-galactosamine (GalNAc) and beta-D-glucuronic acid (GlcA), and often modified with ester-linked sulfate at certain positions. Dermatan sulfate (DS) is a modified form of CS, in which a portion of D-glucuronate residues is epimerized to L-iduronates (IdoA). CS and DS are linked to serine residues in core proteins via a linkage tetrasaccharide formed by the transfer of xylose and three more residues. The assembly process of CS is initiated by transferring GalNAc residue to the linkage tetrasaccharide. The polymerization is catalyzed by bifunctional enzymes (chondroitin synthases) possessing both beta 1,3 glucuronosyltransferase and beta 1,4 N-acetylgalactosaminyltransferase activities. Chondroitin polymerization also requires the action of the chondroitin polymerizing factor. There are various O-sulfation patterns in CS and DS, where 4-O sulfation and 6-O sulfation of GalNAc and 2-O-sulfation of the uronic acids (GlcA / IdoA) are mainly found.

Glycosaminoglycan biosynthesis, linkage tetrasaccharide (module M00057, complete in this genome):
Step 1: [Protein]-L-serine => (Xyl)1 (Ser)1. UDP-D-xylose + [Protein]-L-serine <=> UDP + G00154 (R05925, EC 2.4.2.26). Catalysed by protein xylosyltransferase: Xylt1 (127228232), Xylt2 (127236165).
Step 2: (Xyl)1 (Ser)1 => (Gal)1 (Xyl)1 (Ser)1. UDP-D-galactose + G00154 <=> UDP + G00155 (R05926, EC 2.4.1.133). Catalysed by xylosylprotein 4-beta-galactosyltransferase: B4galt7 (127229183).
Step 3: (Gal)1 (Xyl)1 (Ser)1 => (Gal)2 (Xyl)1 (Ser)1. UDP-D-galactose + G00155 <=> UDP + G00156 (R05927, EC 2.4.1.134). Catalysed by galactosylxylosylprotein 3-beta-galactosyltransferase: B3galt6 (127213542).
Step 4: (Gal)2 (Xyl)1 (Ser)1 => (Gal)2 (GlcA)1 (Xyl)1 (Ser)1. UDP-D-glucuronate + G00156 <=> UDP + G00157 (R05928, EC 2.4.1.135). Catalysed by galactosylgalactosylxylosylprotein 3-beta-glucuronosyltransferase 3: B3gat3 (127228824).

Glycosaminoglycan biosynthesis, chondroitin sulfate backbone (module M00058, complete in this genome):
Step 1: (Gal)2 (GlcA)1 (Xyl)1 (Ser)1 => (Gal)2 (GalNAc)1 (GlcA)1 (Xyl)1 (Ser)1. UDP-N-acetyl-D-galactosamine + G00157 <=> UDP + G00158 (R05929, EC 2.4.1.174). Catalysed by chondroitin sulfate N-acetylgalactosaminyltransferase 1/2: 127216397, Csgalnact1 (127220204), Csgalnact2 (127236114).
Step 2: (Gal)2 (GalNAc)1 (GlcA)1 (Xyl)1 (Ser)1 => (Gal)2 (GalNAc)1 (GlcA)2 (Xyl)1 (Ser)1. UDP-D-glucuronate + G00158 <=> UDP + G00159 (R05931, EC 2.4.1.226). Catalysed by chondroitin polymerizing factor: Chpf (127226474); chondroitin polymerizing factor 2: Chpf2 (127235792); chondroitin sulfate synthase: Chsy3 (127234144), Chsy1 (127238012).
Step 3: (Gal)2 (GalNAc)1 (GlcA)2 (Xyl)1 (Ser)1 => (Gal)2 (GalNAc)2 (GlcA)2 (Xyl)1 (Ser)1. UDP-N-acetyl-D-galactosamine + G00159 <=> UDP + G00160 (R05932, EC 2.4.1.175). Catalysed by chondroitin polymerizing factor: Chpf; chondroitin sulfate synthase: Chsy3, Chsy1.

Further reactions:
  Chondroitin <=> Dermatan (R04104, EC 5.1.3.19). Catalysed by chondroitin-glucuronate 5-epimerase: Dse (127215137), Dsel (127236289).

Other genes on the map:
  Chst11 (127237814): carbohydrate sulfotransferase 11 isoform X1 [K01017; EC 2.8.2.5]
  Chst3 (127224008): carbohydrate sulfotransferase 3 [K01020; EC 2.8.2.17]
  Ust (127237653): dermatan/chondrotin sulfate uronyl 2-O-sulfotransferase UST [K03193; EC 2.8.2.-]
  Chst12 (127237150): carbohydrate sulfotransferase 12 [K04742; EC 2.8.2.5]
  Chst7 (127218640): carbohydrate sulfotransferase 7 [K04743; EC 2.8.2.17]
  Chst13 (127235968): carbohydrate sulfotransferase 13 [K07779; EC 2.8.2.5]
  Chst14 (127221638): carbohydrate sulfotransferase 14 [K08105; EC 2.8.2.35]
  Chst15 (127228453): carbohydrate sulfotransferase 15 [K08106; EC 2.8.2.33]

Modules complete in this genome:
  Glycosaminoglycan biosynthesis, linkage tetrasaccharide (M00057)
  Glycosaminoglycan biosynthesis, chondroitin sulfate backbone (M00058)
